Pathway: Galactose metabolism - Plasmodium falciparum 3D7
KEGG pathway pfa00052
Organism: Plasmodium falciparum 3D7 (Eukaryotes > Protists > Alveolates > Apicomplexans)
The steps and any description are KEGG's general ones. This genome's genes are matched to them by orthology.
Class: Metabolism > Carbohydrate metabolism

## Reactions
- alpha-D-Galactose 1-phosphate <=> UDP-alpha-D-galactose. UTP + alpha-D-Galactose 1-phosphate <=> Diphosphate + UDP-alpha-D-galactose (R00502, EC 2.7.7.64). Catalysed by UDP-sugar pyrophosphorylase: PF3D7_0517500.
- alpha-D-Glucose <=> alpha-D-Glucose 6-phosphate. ATP + alpha-D-Glucose <=> ADP + alpha-D-Glucose 6-phosphate (R01786, EC 2.7.1.1). Catalysed by hexokinase: PF3D7_0624000.
- D-Glucose 1-phosphate <=> UDP-glucose. UTP + D-Glucose 1-phosphate <=> Diphosphate + UDP-glucose (R00289, EC 2.7.7.64). Catalysed by UDP-sugar pyrophosphorylase: PF3D7_0517500.
- D-Glucose 1-phosphate <=> alpha-D-Glucose 6-phosphate (R00959, EC 5.4.2.2). Catalysed by phosphoglucomutase: PF3D7_1012500.

## Compounds on the reference map, across all species
UDP-glucose; D-Glucose; UDP-alpha-D-galactose; D-Fructose 6-phosphate; Sucrose; D-Fructose; D-Glucose 1-phosphate; Glycerone phosphate; Glycerol; D-Glyceraldehyde 3-phosphate; D-Galactose; myo-Inositol; D-Mannose; Lactose; alpha-D-Glucose; alpha-D-Galactose 1-phosphate; Raffinose; D-Glyceraldehyde; alpha-D-Glucose 6-phosphate; D-Sorbitol; D-Tagatose; D-Galactonate; alpha-D-Galactose; D-Tagatose 6-phosphate; D-Galactose 6-phosphate; N-Acetyl-D-galactosamine; 2-Dehydro-3-deoxy-D-galactonate; alpha-D-Galactosyl-(1->3)-1D-myo-inositol; 2-Dehydro-3-deoxy-6-phospho-D-galactonate; Stachyose; Galactitol; D-Galactosamine; D-Galactono-1,5-lactone; D-Galactono-1,4-lactone; UDP-alpha-D-galactofuranose; D-Tagatose 1,6-bisphosphate; Lactose 6'-phosphate; Melibiitol; Epimelibiose; 3-beta-D-Galactosyl-sn-glycerol; Melibiose; D-Gal alpha 1->6D-Gal alpha 1->6D-Glucose; Galactan; Galactitol 1-phosphate; N-Acetyl-D-galactosamine 6-phosphate; D-Galactosamine 6-phosphate

## Related pathways
- Glycolysis / Gluconeogenesis; Pentose phosphate pathway; Pentose and glucuronate interconversions; Fructose and mannose metabolism; Amino sugar and nucleotide sugar metabolism
